Organism: Oryza sativa ssp. japonica
Source: MapMan bin assignment (PLAZA 5.0)

Genes assigned to this bin (6):
LOC4327774, LOC4328179, LOC4329066, LOC4338181, LOC4344172, LOC9266295

MapMan bin: Protein homeostasis > ubiquitin-proteasome system > ubiquitin-fold protein conjugation > ubiquitin conjugation (ubiquitylation) > ubiquitin-ligase E3 activities > RING-domain E3 ligase activities > E3 ubiquitin ligase (SINA)
Identifier: 19.2.2.1.4.3.5
Parent bin: Protein homeostasis > ubiquitin-proteasome system > ubiquitin-fold protein conjugation > ubiquitin conjugation (ubiquitylation) > ubiquitin-ligase E3 activities > RING-domain E3 ligase activities
